Developmental Biology

Organism: Sus scrofa
Source: Reactome R-SSC-1266738

Inferred computationally, by protein orthology, from the curated human pathway; names of forms and residue numbers follow that pathway's proteins.

Child pathways:
- Transcriptional regulation of granulopoiesis
- MITF-M-regulated melanocyte development
- Adipogenesis
- Gastrulation
- Signaling by NODAL
- Nervous system development
- LGI-ADAM interactions
- Myogenesis
- Regulation of beta-cell development
- Keratinization

Genes (sub-pathways included) (398): A0A286ZU26, A0A286ZZR0, A0A287A7I5, A0A287ALM4, A0A287AWN2, A0A287BBT4, A0A287BCH5, A0A287BH52, A0A5G2RJ22, A0A5K1UB41, ABL1, ACTB, ACTR2, ACTR3, ADAM11, ADAM22, ADAM23, ADGRG6, AIMP1, AIMP2, AKT3, ANK1, AP2A1, AP2A2, AP2B1, AP2M1, APH1A, APH1B, ARHGAP35, ARHGEF11, ARHGEF12, ARHGEF28, ARHGEF7, ARPC1A, ARPC1B, ARPC2, ARPC3, ARPC5, ARTN, BNIP2, BOC, CACNG2, CACNG3, CACNG4, CACNG8, CAPN1, CAPNS1, CASP14, CD72, CDC42, CDH15, CDH2, CDH4, CDK2, CDK4, CDK5R1, CDKN1A, CDON, CDSN, CEBPA, CELA2, CLTA, CLTC, CREB1, CREBBP, CRMP1, CSF1, CSTA, CTNNA1, CTNNB1, DAB1, DAG1, DARS1, DCC, DLG4, DOK1, DOK2, DOK4, DOK5, DOK6, DPYSL2, DPYSL3, DPYSL4, DPYSL5, DSC1, DSC2, DSC3, DSCAM, DSCAML1, DSG1, DSG2, DSG3, DSG4, DSP, EEF1E1, EFNA1, EFNA2, EFNA3, EFNA4, EFNA5, EFNB1, EFNB2, EFNB3, EP300, EPHA1, EPHA10, EPHA2, EPHA3, EPHA4, EPHA5, EPHA6, EPHA7, EPHB1, EPHB2, EPHB3, EPHB4, EPHB6, EPRS1, ERBB2, EVPL, EZR, F1RZX5, F1S0J5, F1S5C4, FARP2, FES, FOXO1, FOXO3, FRS2, FURIN, FYN, GAB1, GAB2, GAP43, GDNF, GFRA1, GFRA2, GFRA3, GFRA4, GIT1, GPC1, GRB10, GRB2, GRB7, GRIN1, GRIN2B, GSK3B, HDAC1, HDAC3, HINT1, HRAS, HSP90AA1, HSP90AB1, I3LQH1, I3LR68, IARS1, IRS2, ITSN1, JUP, KARS1, KAZN, KIT, KITLG, KLK12, KLK14, KLK5, KLK8, KRAS, KRT1, KRT10, KRT12, KRT15, KRT17, KRT18, KRT19, KRT2, KRT20, KRT23, KRT24, KRT25, KRT26, KRT27, KRT28, KRT3, KRT31, KRT32, KRT33A, KRT34, KRT35, KRT36, KRT39, KRT4, KRT40, KRT5, KRT6A, KRT7, KRT71, KRT72, KRT73, KRT74, KRT75, KRT77, KRT78, KRT79, KRT8, KRT80, KRT82, KRT84, KRT85, KRTAP11-1, KRTAP24-1, KRTAP8-1, LARS1, LEF1, LGI1, LGI2, LGI3, LGI4, LIMK1, LIPM, LIPN, LOC100515166, LOC100516036, LOC100517674, LOC100518807, LOC100523123, LOC100523275, LOC100523670, LOC100621639, LOC100621844, LOC100622826, LOC100623393, LOC100625858, LOC100737483, LOC102160031, LOC102164863, LOC106504189, LOC106507258, LOC106508044, LOC110255312, LOC110256008, LOC110256282, LOC110260322, LOC110260665, LYN, LYPLA2, MAP2K2, MAPK1, MAPK11, MAPK12, MAPK14, MAPK3, MAPK7, MARK3, MARS1, MEF2A, MEF2B, MEF2D, MET, MITF, MLPH, MMP2, MMP9, MYF5, MYF6, MYO5A, MYO9B, MYOD1, MYOG, MYRIP, NCK2, NCOR1, NCOR2, NCSTN, NFASC, NGEF, NRAS, NRCAM, NRP1, NRTN, NTN4, PAK1, PAK2, PCSK6, PDLIM7, PERP, PI3, PIK3CB, PIK3CD, PIK3R1, PIK3R2, PIK3R3, PIP5K1C, PKP1, PKP2, PKP3, PKP4, PLCG1, PLXNA1, PLXNA2, PLXNA3, PLXNA4, PLXNB1, PLXNB3, PLXNC1, PLXND1, PPL, PRKACA, PRKCA, PRKCQ, PRSS8, PSEN1, PSEN2, PSENEN, PSPN, PTPN11, PTPRA, PTPRC, Q197W4, QARS1, RAB27A, RAC1, RAP1GAP, RARA, RARS1, RASA1, RELN, RET, RHOA, RHOB, RHOC, RND1, ROCK1, RPS6KA1, RPS6KA5, RPTN, RRAS, RXRA, SDC2, SDCBP, SEMA3A, SEMA3E, SEMA4A, SEMA4D, SEMA5A, SEMA7A, SH3GL2, SH3KBP1, SHC1, SHC3, SIN3A, SIRT1, SLIT3, SMAD3, SMAD4, SOS1, SOX10, SPAG9, SPINK5, SPINK6, SPINK9, SPTA1, SPTAN1, SPTB, SPTBN1, SPTBN2, SPTBN4, SPTBN5, SRC, ST14, STX1A, STX1B, SUMO1, SYTL2, TBX3, TCF12, TCF3, TCF4, TCF7, TCF7L1, TCF7L2, TCHH, TFAP2A, TFAP2B, TFAP2C, TGM1, TIAM1, TLN1, TNFSF11, UBE2I, UNC5A, USF1, VAV2, VLDLR, WASL, WNT3A, XPO1, YES1